Transport, extracellular in Streptomyces hokutonensis R1 NS 10
Subsystem of EMBL GEMs Streptomyces hokutonensis R1 NS 10, a genome-scale metabolic model of Streptomyces hokutonensis R1 NS 10. It holds 43 reactions and 38 genes.
The model file names no subsystems; reactions are grouped by the subsystem or pathway that their identifiers have in BiGG, VMH, KEGG or MetaCyc, so a group may be only a fragment of its pathway.

1. 4 aminobutyrate reversible transport in via proton symport
   4-Aminobutanoate [extracellular space] + H+ [extracellular space] <=> 4-Aminobutanoate [cytosol] + H+ [cytosol]
   Genes: WP_019065584.1

2. Acetaldehyde reversible transport
   Acetaldehyde [extracellular space] <=> Acetaldehyde [cytosol]
   Genes: none (spontaneous)

3. N-acetylneuraminate proton symport
   N-Acetylneuraminate [extracellular space] + H+ [extracellular space] => N-Acetylneuraminate [cytosol] + H+ [cytosol]
   Genes: WP_019066964.1

4. Adenine transport in via proton symport
   Adenine [extracellular space] + H+ [extracellular space] => Adenine [cytosol] + H+ [cytosol]
   Genes: WP_019068562.1 or WP_019074330.1

5. L alanine reversible transport via proton symport
   L-Alanine [extracellular space] + H+ [extracellular space] <=> L-Alanine [cytosol] + H+ [cytosol]
   Genes: WP_019065924.1

6. L arganine reversible transport via proton symport
   L-Arginine [extracellular space] + H+ [extracellular space] => L-Arginine [cytosol] + H+ [cytosol]
   Genes: WP_019073928.1

7. ARGtiDF
   L-Arginine [extracellular space] <=> L-Arginine [cytosol]
   Genes: WP_019070121.1

8. Aspartate transport via proton symport (2 H)
   L-Aspartate [extracellular space] + 2 H+ [extracellular space] => L-Aspartate [cytosol] + 2 H+ [cytosol]
   Genes: WP_019070459.1

9. Benzoate transport (diffusion)
   Benzoate [extracellular space] <=> Benzoate [cytosol]
   Genes: none (spontaneous)

10. CO2 transporter via diffusion
   CO2 [extracellular space] <=> CO2 [cytosol]
   Genes: none (spontaneous)

11. CO transporter via diffusion
   Carbon monoxide [cytosol] <=> Carbon monoxide [extracellular space]

12. Deoxyadenosine transport in via proton symport
   Deoxyadenosine [extracellular space] + H+ [extracellular space] => Deoxyadenosine [cytosol] + H+ [cytosol]
   Genes: WP_043259936.1

13. Deoxyribose transport via ABC system
   ATP [cytosol] + H2O [cytosol] + Deoxyribose [extracellular space] => ADP [cytosol] + H+ [cytosol] + Phosphate [cytosol] + Deoxyribose [cytosol]
   Genes: WP_019065724.1 and WP_019065726.1 and WP_019068466.1

14. Fumarate transport via proton symport (2 H)
   Fumarate [extracellular space] + 2 H+ [extracellular space] => Fumarate [cytosol] + 2 H+ [cytosol]
   Genes: WP_019070459.1

15. Glyceraldehyde facilitated diffusion
   D-Glyceraldehyde [extracellular space] <=> D-Glyceraldehyde [cytosol]
   Genes: WP_019066100.1 or WP_019069813.1 or WP_019073873.1

16. Glycerol transport via channel
   Glycerol [cytosol] <=> Glycerol [extracellular space]
   Genes: WP_019066100.1 or WP_019066492.1 or WP_019069813.1 or WP_019073873.1

17. Glycine reversible transport via proton symport
   Glycine [extracellular space] + H+ [extracellular space] <=> Glycine [cytosol] + H+ [cytosol]
   Genes: WP_019065924.1

18. Guanosine transport in via proton symport
   Guanosine [extracellular space] + H+ [extracellular space] => Guanosine [cytosol] + H+ [cytosol]
   Genes: WP_043259936.1

19. Guanine reversible transport via proton symport
   Guanine [extracellular space] + H+ [extracellular space] => Guanine [cytosol] + H+ [cytosol]
   Genes: WP_019067476.1 or WP_019068562.1 or WP_019074330.1

20. H2O transport via diffusion
   H2O [extracellular space] <=> H2O [cytosol]
   Genes: none (spontaneous)

21. H2St
   Hydrogen sulfide [extracellular space] <=> Hydrogen sulfide [cytosol]
   Genes: none (spontaneous)

22. Hypoxanthine reversible transport via proton symport
   H+ [extracellular space] + Hypoxanthine [extracellular space] => H+ [cytosol] + Hypoxanthine [cytosol]
   Genes: WP_019067476.1

23. Potassium reversible transport  via proton symport
   H+ [extracellular space] + Potassium [extracellular space] => H+ [cytosol] + Potassium [cytosol]
   Genes: WP_019067909.1 or WP_026178799.1

24. L lactate reversible transport via proton symport
   H+ [extracellular space] + L-Lactate [extracellular space] <=> H+ [cytosol] + L-Lactate [cytosol]
   Genes: WP_019075529.1

25. L lysine reversible transport via proton symport
   H+ [extracellular space] + L-Lysine [extracellular space] => H+ [cytosol] + L-Lysine [cytosol]
   Genes: WP_019069322.1

26. LYStiDF
   L-Lysine [extracellular space] <=> L-Lysine [cytosol]
   Genes: WP_019070121.1

27. Malate transport via proton symport (2 H)
   2 H+ [extracellular space] + L-Malate [extracellular space] => 2 H+ [cytosol] + L-Malate [cytosol]
   Genes: WP_019070459.1

28. Alpha ketoglutaratemalate transporter
   2-Oxoglutarate [cytosol] + L-Malate [extracellular space] <=> L-Malate [cytosol] + 2-Oxoglutarate [extracellular space]
   Genes: WP_019072567.1

29. 2 oxoglutarate reversible transport via symport
   2-Oxoglutarate [extracellular space] + H+ [extracellular space] <=> 2-Oxoglutarate [cytosol] + H+ [cytosol]
   Genes: WP_019069611.1 or WP_019072567.1

30. Sodium proton antiporter  HNA is 11
   Sodium [cytosol] + H+ [extracellular space] => H+ [cytosol] + Sodium [extracellular space]
   Genes: WP_019065711.1 or WP_019067978.1 or WP_019068174.1 or WP_019069807.1 or WP_019070074.1

31. Ammonia reversible transport
   Ammonium [extracellular space] <=> Ammonium [cytosol]
   Genes: WP_019068426.1 or WP_086022069.1 (can also be spontaneous)

32. NO transport (diffusion)
   Nitric oxide [extracellular space] <=> Nitric oxide [cytosol]

33. O2 transport  diffusion
   O2 [extracellular space] <=> O2 [cytosol]
   Genes: none (spontaneous)

34. Ornithine transport via diffusion
   Ornithine [extracellular space] <=> Ornithine [cytosol]
   Genes: WP_019070121.1

35. Phosphate reversible transport via symport
   H+ [extracellular space] + Phosphate [extracellular space] <=> H+ [cytosol] + Phosphate [cytosol]
   Genes: WP_019073696.1

36. Pantothenate reversible transport via proton symport
   H+ [extracellular space] + (R)-Pantothenate [extracellular space] <=> H+ [cytosol] + (R)-Pantothenate [cytosol]
   Genes: WP_019067414.1

37. L proline reversible transport via proton symport
   H+ [extracellular space] + L-Proline [extracellular space] <=> H+ [cytosol] + L-Proline [cytosol]
   Genes: WP_019065754.1 or WP_019065924.1 or WP_019072164.1 or WP_019074842.1

38. Pyruvate transport in via proton symport
   H+ [extracellular space] + Pyruvate [extracellular space] <=> H+ [cytosol] + Pyruvate [cytosol]
   Genes: WP_019075529.1

39. Spermidine transport out via proton antiport
   Spermidine [cytosol] + H+ [extracellular space] => H+ [cytosol] + Spermidine [extracellular space]
   Genes: WP_019069476.1

40. Succinate transport via proton symport (2 H)
   2 H+ [extracellular space] + Succinate [extracellular space] => 2 H+ [cytosol] + Succinate [cytosol]
   Genes: WP_019070459.1

41. Succinate transport via proton symport
   H+ [extracellular space] + Succinate [extracellular space] <=> H+ [cytosol] + Succinate [cytosol]
   Genes: WP_019069350.1 or WP_019072567.1 or WP_043260058.1

42. Urea transport via facilitate diffusion
   Urea [extracellular space] <=> Urea [cytosol]
   Genes: WP_019066100.1 or WP_019069813.1 or WP_019073873.1

43. Xanthosine transport in via proton symport
   H+ [extracellular space] + Xanthosine [extracellular space] <=> H+ [cytosol] + Xanthosine [cytosol]
   Genes: WP_043259936.1

Genes: WP_019065584.1, WP_019066964.1, WP_019068562.1, WP_019074330.1, WP_019072567.1, WP_019069611.1, WP_019065924.1, WP_019073928.1, WP_019070121.1, WP_019070459.1, WP_043259936.1, WP_019065724.1, WP_019065726.1, WP_019068466.1, WP_019066100.1, WP_019069813.1, WP_019073873.1, WP_019066492.1, WP_019067476.1, WP_019067909.1, WP_026178799.1, WP_019075529.1, WP_019069322.1, WP_019065711.1, WP_019067978.1, WP_019068174.1, WP_019069807.1, WP_019070074.1, WP_019068426.1, WP_086022069.1, WP_019073696.1, WP_019067414.1, WP_019065754.1, WP_019072164.1, WP_019074842.1, WP_019069476.1, WP_019069350.1, WP_043260058.1